Arginine and proline metabolism in Planococcus kocurii ATCC 43650
Subsystem of EMBL GEMs Planococcus kocurii ATCC 43650, a genome-scale metabolic model of Planococcus kocurii ATCC 43650. It holds 30 reactions and 27 genes.
The model file names no subsystems; reactions are grouped by the subsystem or pathway that their identifiers have in BiGG, VMH, KEGG or MetaCyc, so a group may be only a fragment of its pathway.

reaction | equation | compartment | EC | gene rule | PMID
ACODA: Acetylornithine deacetylase | N2-Acetyl-L-ornithine + H2O => Acetate + Ornithine | cytosol | 3.5.1.16 | WP_058386032.1 | -
ORNCD: Ornithine cyclodeaminase | Ornithine => Ammonium + L-Proline | cytosol | 4.3.1.12 | WP_058386300.1 | -
PROD2: Proline dehydrogenase | Flavin adenine dinucleotide oxidized + L-Proline => 1-Pyrroline-5-carboxylate + Flavin adenine dinucleotide reduced + H+ | cytosol | 1.5.99.8 | WP_058385314.1 | -
P5CD: 1-pyrroline-5-carboxylate dehydrogenase | 1-Pyrroline-5-carboxylate + 2 H2O + Nicotinamide adenine dinucleotide => L-Glutamate + H+ + Nicotinamide adenine dinucleotide - reduced | cytosol | 1.5.1.12 | WP_058385840.1 | -
ACGS: N-acetylglutamate synthase | Acetyl-CoA + L-Glutamate => N-Acetyl-L-glutamate + Coenzyme A + H+ | cytosol | 2.3.1.1 | - | -
ACOTA: Acetylornithine transaminase | N2-Acetyl-L-ornithine + 2-Oxoglutarate <=> N-Acetyl-L-glutamate 5-semialdehyde + L-Glutamate | cytosol | 2.6.1.11 | - | -
NACODA: N-acetylornithine deacetylase | N-Acetyl-L-glutamate 5-semialdehyde + H2O => Acetate + L-Glutamate 5-semialdehyde | cytosol | - | WP_058386032.1 | -
G5SADs: L-glutamate 5-semialdehyde dehydratase (spontaneous) | L-Glutamate 5-semialdehyde => 1-Pyrroline-5-carboxylate + H+ + H2O | cytosol | - | none (spontaneous) | -
P5CR: Pyrroline-5-carboxylate reductase | 1-Pyrroline-5-carboxylate + 2 H+ + Nicotinamide adenine dinucleotide phosphate - reduced => Nicotinamide adenine dinucleotide phosphate + L-Proline | cytosol | 1.5.1.2 | WP_082707482.1 | -
GLU5K: Glutamate 5-kinase | ATP + L-Glutamate => ADP + L-Glutamate 5-phosphate | cytosol | 2.7.2.11 | WP_058383942.1 | -
G5SD: Glutamate-5-semialdehyde dehydrogenase | L-Glutamate 5-phosphate + H+ + Nicotinamide adenine dinucleotide phosphate - reduced => L-Glutamate 5-semialdehyde + Nicotinamide adenine dinucleotide phosphate + Phosphate | cytosol | 1.2.1.41 | WP_058383943.1 | -
UNK3: 2-keto-4-methylthiobutyrate transamination | L-Glutamate + 2-keto-4-methylthiobutyrate => 2-Oxoglutarate + L-Methionine | cytosol | 2.6.1.5, 2.6.1.57 | WP_058386239.1 | -
ORNTA: Ornithine transaminase | 2-Oxoglutarate + Ornithine => L-Glutamate + L-Glutamate 5-semialdehyde | cytosol | 2.6.1.13 | WP_058385839.1 | -
PTRCTA: Putrescine Transaminase | 2-Oxoglutarate + Putrescine => 4-Aminobutanal + L-Glutamate | cytosol | 2.6.1.82 | - | -
ABUTD: Aminobutyraldehyde dehydrogenase | 4-Aminobutanal + H2O + Nicotinamide adenine dinucleotide => 4-Aminobutanoate + 2 H+ + Nicotinamide adenine dinucleotide - reduced | cytosol | 1.2.1.3 | WP_058385333.1 or WP_058386072.1 or WP_058386206.1 | -
ADMDC: Adenosylmethionine decarboxylase | S-Adenosyl-L-methionine + H+ => S-Adenosylmethioninamine + CO2 | cytosol | 4.1.1.50 | WP_058385711.1 | -
SPMS: Spermidine synthase | S-Adenosylmethioninamine + Putrescine => 5-Methylthioadenosine + H+ + Spermidine | cytosol | 2.5.1.16 | WP_058384420.1 | -
MTAN: Methylthioadenosine nucleosidase | 5-Methylthioadenosine + H2O => 5-Methylthio-D-ribose + Adenine | cytosol | 3.2.2.9 | WP_058385591.1 | -
MTRK: 5-methylthioribose kinase | 5-Methylthio-D-ribose + ATP => ADP + H+ + 5-Methylthio-5-deoxy-D-ribose 1-phosphate | cytosol | 2.7.1.100 | - | -
MTRI: 5-methylthioribose-1-phosphate isomerase | 5-Methylthio-5-deoxy-D-ribose 1-phosphate <=> 5-Methylthio-5-deoxy-D-ribulose 1-phosphate | cytosol | 5.3.1.23 | - | -
MDRPD: 5-Methylthio-5-deoxy-D-ribulose 1-phosphate dehydratase | 5-Methylthio-5-deoxy-D-ribulose 1-phosphate => H2O + 2,3-diketo-5-methylthio-1-phosphopentane | cytosol | 4.2.1.109 | - | -
DKMPPD: 2,3-diketo-5-methylthio-1-phosphopentane degradation reaction | H2O + O2 + 2,3-diketo-5-methylthio-1-phosphopentane => Formate + 2 H+ + Phosphate + 2-keto-4-methylthiobutyrate | cytosol | - | - | -
AMPTASEPG: Aminopeptidase (pro-gly) | H2O + L-Prolinylglycine => Glycine + L-Proline | cytosol | - | WP_058385479.1 or WP_058385855.1 | -
ARGSS: Argininosuccinate synthase | L-Aspartate + ATP + L-Citrulline => AMP + N(omega)-(L-Arginino)succinate + H+ + Diphosphate | cytosol | 6.3.4.5 | WP_058385474.1 | -
ARGSL: Argininosuccinate lyase | N(omega)-(L-Arginino)succinate <=> L-Arginine + Fumarate | cytosol | 4.3.2.1 | WP_058385473.1 | -
ARGDC: Arginine decarboxylase | L-Arginine + H+ => Agmatine + CO2 | cytosol | 4.1.1.19 | WP_058384823.1 | -
AGMT: Agmatinase | Agmatine + H2O => Putrescine + Urea | cytosol | 3.5.3.11 | WP_058384421.1 | -
CBPS: Carbamoyl-phosphate synthase (glutamine-hydrolysing) | 2 ATP + L-Glutamine + H2O + Bicarbonate => 2 ADP + Carbamoyl phosphate + L-Glutamate + 2 H+ + Phosphate | cytosol | 6.3.5.5 | (WP_058384888.1 and WP_058384889.1) or (WP_058386775.1 and WP_058386776.1) | -
SSALx: Succinate-semialdehyde dehydrogenase (NAD) | H2O + Nicotinamide adenine dinucleotide + Succinic semialdehyde => 2 H+ + Nicotinamide adenine dinucleotide - reduced + Succinate | cytosol | 1.2.1.24 | WP_058386118.1 | -
SSALy: Succinate-semialdehyde dehydrogenase (NADP) | H2O + Nicotinamide adenine dinucleotide phosphate + Succinic semialdehyde => 2 H+ + Nicotinamide adenine dinucleotide phosphate - reduced + Succinate | cytosol | 1.2.1.79 | WP_058384679.1 or WP_058386118.1 | -